# Terpenoid backbone biosynthesis - Candidatus Planktophila lacus
KEGG pathway plan00900
Organism: Candidatus Planktophila lacus (Prokaryotes > Bacteria > Actinomycetota > Planktophila)
The steps and any description are KEGG's general ones. This genome's genes are matched to them by orthology.
Class: Metabolism > Metabolism of terpenoids and polyketides

Terpenoids, also known as isoprenoids, are a large class of natural products consisting of isoprene (C5) units. There are two biosynthetic pathways, the mevalonate pathway and the non-mevalonate pathway or the MEP/DOXP pathway, for the terpenoid building blocks: isopentenyl diphosphate (IPP) and dimethylallyl diphosphate (DMAPP). The action of prenyltransferases then generates higher-order building blocks: geranyl diphosphate (GPP), farsenyl diphosphate (FPP), and geranylgeranyl diphosphate (GGPP), which are the precursors of monoterpenoids (C10), sesquiterpenoids (C15), and diterpenoids (C20), respectively. Condensation of these building blocks gives rise to the precursors of sterols (C30) and carotenoids (C40). The MEP/DOXP pathway is absent in higher animals and fungi, but in green plants the MEP/DOXP and mevalonate pathways co-exist in separate cellular compartments. The MEP/DOXP pathway, operating in the plastids, is responsible for the formation of essential oil monoterpenes and linalyl acetate, some sesquiterpenes, diterpenes, and carotenoids and phytol. The mevalonate pathway, operating in the cytosol, gives rise to triterpenes, sterols, and most sesquiterpenes.

C5 isoprenoid biosynthesis, non-mevalonate pathway (module M00096, partly present):
1) D-Glyceraldehyde 3-phosphate + Pyruvate <=> 1-Deoxy-D-xylulose 5-phosphate. Pyruvate + D-Glyceraldehyde 3-phosphate <=> 1-Deoxy-D-xylulose 5-phosphate + CO2 (R05636, EC 2.2.1.7). Catalysed by 1-deoxy-D-xylulose-5-phosphate synthase: A1s21148_04295.
2) 1-Deoxy-D-xylulose 5-phosphate => 2-C-Methyl-D-erythritol 4-phosphate. 2-C-Methyl-D-erythritol 4-phosphate + NADP+ <=> 1-Deoxy-D-xylulose 5-phosphate + NADPH + H+ (R05688, EC 1.1.1.267). Catalysed by 1-deoxy-D-xylulose-5-phosphate reductoisomerase: A1s21148_04695.
3) 2-C-Methyl-D-erythritol 4-phosphate => 4-(Cytidine 5'-diphospho)-2-C-methyl-D-erythritol. 2-C-Methyl-D-erythritol 4-phosphate + CTP <=> 4-(Cytidine 5'-diphospho)-2-C-methyl-D-erythritol + Diphosphate (R05633, EC 2.7.7.60). Catalysed by 2-C-methyl-D-erythritol 4-phosphate cytidylyltransferase / 2-C-methyl-D-erythritol 2,4-cyclodiphosphate synthase: A1s21148_00550.
4) 4-(Cytidine 5'-diphospho)-2-C-methyl-D-erythritol => 2-Phospho-4-(cytidine 5'-diphospho)-2-C-methyl-D-erythritol. 4-(Cytidine 5'-diphospho)-2-C-methyl-D-erythritol + ATP <=> 2-Phospho-4-(cytidine 5'-diphospho)-2-C-methyl-D-erythritol + ADP (R05634, EC 2.7.1.148). Catalysed by 4-diphosphocytidyl-2-C-methyl-D-erythritol kinase: A1s21148_00775.
5) 2-Phospho-4-(cytidine 5'-diphospho)-2-C-methyl-D-erythritol => 2-C-Methyl-D-erythritol 2,4-cyclodiphosphate. 2-Phospho-4-(cytidine 5'-diphospho)-2-C-methyl-D-erythritol <=> 2-C-Methyl-D-erythritol 2,4-cyclodiphosphate + CMP (R05637, EC 4.6.1.12). Catalysed by 2-C-methyl-D-erythritol 4-phosphate cytidylyltransferase / 2-C-methyl-D-erythritol 2,4-cyclodiphosphate synthase: A1s21148_00550.
6) 2-C-Methyl-D-erythritol 2,4-cyclodiphosphate => 1-Hydroxy-2-methyl-2-butenyl 4-diphosphate. 2-C-Methyl-D-erythritol 2,4-cyclodiphosphate + 2 Reduced ferredoxin <=> 1-Hydroxy-2-methyl-2-butenyl 4-diphosphate + H2O + 2 Oxidized ferredoxin (R08689, EC 1.17.7.1). Catalysed by (E)-4-hydroxy-3-methylbut-2-enyl-diphosphate synthase: A1s21148_04685. Alternatively: 1-Hydroxy-2-methyl-2-butenyl 4-diphosphate + H2O + Oxidized flavodoxin <=> 2-C-Methyl-D-erythritol 2,4-cyclodiphosphate + Reduced flavodoxin (R10859, EC 1.17.7.3). Catalysed by (E)-4-hydroxy-3-methylbut-2-enyl-diphosphate synthase: A1s21148_04685.
7) 1-Hydroxy-2-methyl-2-butenyl 4-diphosphate => Isopentenyl diphosphate. 1-Hydroxy-2-methyl-2-butenyl 4-diphosphate + 2 Reduced ferredoxin + 2 H+ <=> Isopentenyl diphosphate + 2 Oxidized ferredoxin + H2O (R05884, EC 1.17.7.4). Catalysed by 4-hydroxy-3-methylbut-2-en-1-yl diphosphate reductase: A1s21148_00960.
8) Isopentenyl diphosphate <=> Dimethylallyl diphosphate. Reaction R01123. No gene is listed for this step.

C10-C20 isoprenoid biosynthesis, bacteria (module M00364, partly present):
1) Dimethylallyl diphosphate + Isopentenyl diphosphate => Geranyl diphosphate. Dimethylallyl diphosphate + Isopentenyl diphosphate <=> Diphosphate + Geranyl diphosphate (R01658, EC 2.5.1.1). Catalysed by geranylgeranyl diphosphate synthase, type I: A1s21148_02835.
2) Geranyl diphosphate + Isopentenyl diphosphate => trans,trans-Farnesyl diphosphate. Geranyl diphosphate + Isopentenyl diphosphate <=> Diphosphate + trans,trans-Farnesyl diphosphate (R02003, EC 2.5.1.10). Catalysed by geranylgeranyl diphosphate synthase, type I: A1s21148_02835.
3) trans,trans-Farnesyl diphosphate + Isopentenyl diphosphate => Geranylgeranyl diphosphate. trans,trans-Farnesyl diphosphate + Isopentenyl diphosphate <=> Diphosphate + Geranylgeranyl diphosphate (R02061, EC 2.5.1.29). Catalysed by geranylgeranyl diphosphate synthase, type I: A1s21148_02835.

Further reactions:
- Geranyl diphosphate + Isopentenyl diphosphate => 2-cis,6-trans-Farnesyl diphosphate. Geranyl diphosphate + Isopentenyl diphosphate <=> 2-cis,6-trans-Farnesyl diphosphate + Diphosphate (R08528, EC 2.5.1.68). Catalysed by short-chain Z-isoprenyl diphosphate synthase: A1s21148_00930.
- 1-Hydroxy-2-methyl-2-butenyl 4-diphosphate => Dimethylallyl diphosphate. Dimethylallyl diphosphate + 2 Oxidized ferredoxin + H2O <=> 1-Hydroxy-2-methyl-2-butenyl 4-diphosphate + 2 Reduced ferredoxin + 2 H+ (R08210, EC 1.17.7.4). Catalysed by 4-hydroxy-3-methylbut-2-en-1-yl diphosphate reductase: A1s21148_00960.
